# Other types of O-glycan biosynthesis - Simiduia agarivorans
KEGG pathway saga00514
Organism: Simiduia agarivorans (Prokaryotes > Bacteria > other Gammaproteobacteria > Simiduia)
Projected from a reference pathway through KEGG orthologs, so not all of it need apply to this organism.
Class: Metabolism > Glycan biosynthesis and metabolism

O-linked glycosylation is the attachment of monosaccharides to the hydroxyl groups of amino acids, mostly serine and threonine, and is found in eukaryotes, archaea and bacteria. O-glycans exhibit diverse types of modifications where the innermost monosaccharide is N-acetylgalactosamine (map00512), mannose in mammals (map00515), and others (this map) including N-acetylglucosamine, fucose, glucose, galactose, mannose in yeast and arabinose in plants.

Reactions
  Dolichyl phosphate D-mannose + [Protein]-L-serine <=> Dolichyl phosphate + G13027 (R07620, EC 2.4.1.109). Catalysed by dolichyl-phosphate-mannose-protein mannosyltransferase: M5M_04960.
